Organism: Sphingomonas oligophenolica. Proteins placed by automatic annotation (unreviewed entries).

Sub-pathway: sulfite from sulfate
Step 1 of 3: sulfate adenylyltransferase (EC 2.7.7.4). Genes: cysD (EAH84_03025, A0A502CNS9)
  sulfate + ATP + H(+) = adenosine 5'-phosphosulfate + diphosphate [RHEA:18133]
Step 1 of 3: sulfate adenylyltransferase (EC 2.7.7.4); adenylyl-sulfate kinase (EC 2.7.1.25). Genes: cysN (EAH84_03030, A0A502CKW8)
  sulfate + ATP + H(+) = adenosine 5'-phosphosulfate + diphosphate [RHEA:18133]
  adenosine 5'-phosphosulfate + ATP = 3'-phosphoadenylyl sulfate + ADP + H(+) [RHEA:24152]

Pathway: hydrogen sulfide biosynthesis (sulfur metabolism) in Sphingomonas oligophenolica.
